One subsystem of Lactobacillus aviarius subsp. araffinosus DSM 20653 (Tjmoutinho/Lactobacillus), a genome-scale metabolic model of Ligilactobacillus araffinosus DSM 20653: 86 reactions and 45 genes.
The model file names no subsystems; reactions are grouped by the subsystem or pathway that their identifiers have in BiGG, VMH, KEGG or MetaCyc, so a group may be only a fragment of its pathway.

reaction | equation | compartment | EC | gene rule | PMID
Urea transport via facilitate diffusion | Urea [extracellular] <-> Urea [cytosol] | several | - | 1423820_._4_._peg_._415 | -
Lead (Pb+2) ABC transporter | H2O [cytosol] + ATP [cytosol] + Pb [cytosol] -> ADP [cytosol] + Phosphate [cytosol] + H+ [cytosol] + Pb [extracellular] | several | - | 1423820_._4_._peg_._370 or 1423820_._4_._peg_._983 | -
glycine transport in/out via proton symport | Glycine [extracellular] + H+ [extracellular] <-> Glycine [cytosol] + H+ [cytosol] | several | 2.A.3.1.- | 1423820_._4_._peg_._217 | -
salicin transport via PEP:Pyr PTS | Phosphoenolpyruvate [cytosol] + Salicin [extracellular] <-> Pyruvate [cytosol] + Salicin-6P [cytosol] | several | - | 1423820_._4_._peg_._333 | -
D-glucosamine transport via PEP:Pyr PTS | Phosphoenolpyruvate [cytosol] + GLUM [extracellular] <-> Pyruvate [cytosol] + D-Glucosamine phosphate [cytosol] | several | - | 1423820_._4_._peg_._333 | -
D-fructose transport via PEP:Pyr PTS | Phosphoenolpyruvate [cytosol] + D-Fructose [extracellular] <-> Pyruvate [cytosol] + D-fructose-1-phosphate [cytosol] | several | - | 1423820_._4_._peg_._333 and 1423820_._4_._peg_._876 and 1423820_._4_._peg_._876 and 1423820_._4_._peg_._876 | -
mannitol transport via PEP:Pyr PTS | Phosphoenolpyruvate [cytosol] + D-Mannitol [extracellular] <-> Pyruvate [cytosol] + D-mannitol-1-phosphate [cytosol] | several | - | 1423820_._4_._peg_._333 | -
maltose transport via PEP:Pyr PTS | Phosphoenolpyruvate [cytosol] + Maltose [extracellular] <-> Pyruvate [cytosol] + maltose-6-phosphate [cytosol] | several | - | 1423820_._4_._peg_._333 | -
sucrose transport via PEP:Pyr PTS | Phosphoenolpyruvate [cytosol] + Sucrose [extracellular] <-> Pyruvate [cytosol] + 6-Phosphosucrose [cytosol] | several | - | 1423820_._4_._peg_._307 and 1423820_._4_._peg_._307 and 1423820_._4_._peg_._333 | -
Galactitol transport via PEP:Pyr PTS | Phosphoenolpyruvate [cytosol] + Dulcose [extracellular] <-> Pyruvate [cytosol] + Galactitol 1-phosphate [cytosol] | several | - | 1423820_._4_._peg_._333 | -
N-Acetyl-D-glucosamine transport via PEP:Pyr PTS | Phosphoenolpyruvate [cytosol] + N-Acetyl-D-glucosamine [extracellular] <-> Pyruvate [cytosol] + N-Acetyl-D-glucosamine 6-phosphate [cytosol] | several | - | 1423820_._4_._peg_._333 | -
arbutin transport via PEP:Pyr PTS | Phosphoenolpyruvate [cytosol] + Ursin [extracellular] <-> Pyruvate [cytosol] + Arbutin-6P [cytosol] | several | - | 1423820_._4_._peg_._333 | -
D-sorbitol transport via PEP:Pyr PTS | Phosphoenolpyruvate [cytosol] + Sorbitol [extracellular] <-> Pyruvate [cytosol] + Sorbitol 6-phosphate [cytosol] | several | - | 1423820_._4_._peg_._333 | -
D-mannose transport via PEP:Pyr PTS | Phosphoenolpyruvate [cytosol] + D-Mannose [extracellular] <-> Pyruvate [cytosol] + D-mannose-6-phosphate [cytosol] | several | - | 1423820_._4_._peg_._808 or ((1423820_._4_._peg_._810 or 1423820_._4_._peg_._811) and (1423820_._4_._peg_._810 or 1423820_._4_._peg_._811) and 1423820_._4_._peg_._333 and 1423820_._4_._peg_._809) | -
D-glucose transport via PEP:Pyr PTS | D-Glucose [extracellular] + Phosphoenolpyruvate [cytosol] <-> Pyruvate [cytosol] + D-glucose-6-phosphate [cytosol] | several | - | 1423820_._4_._peg_._333 | -
trehalose transport via PEP:Pyr PTS | Phosphoenolpyruvate [cytosol] + TRHL [extracellular] <-> Pyruvate [cytosol] + Trehalose 6-phosphate [cytosol] | several | - | 1423820_._4_._peg_._1401 and 1423820_._4_._peg_._1401 and 1423820_._4_._peg_._333 | -
cellobiose transport via PEP:Pyr PTS | Phosphoenolpyruvate [cytosol] + CELB [extracellular] <-> Pyruvate [cytosol] + cellobiose 6-phoshate [cytosol] | several | - | ((1423820_._4_._peg_._1378 or 1423820_._4_._peg_._376) and 1423820_._4_._peg_._378) or 1423820_._4_._peg_._377 | -
Cadmium-translocating P-type ATPase | H2O [cytosol] + ATP [cytosol] + Cd2+ [cytosol] -> ADP [cytosol] + Phosphate [cytosol] + H+ [cytosol] + Cd2+ [extracellular] | several | 3.6.3.3, 3.6.3.46, 3.A.3.-.- | 1423820_._4_._peg_._370 or 1423820_._4_._peg_._983 | -
H2Ot5 | H2O [cytosol] -> H2O [extracellular] | several | - | - | -
Na+/glutamate symport | L-Glutamate [extracellular] + Na+ [extracellular] <-> L-Glutamate [cytosol] + Na+ [cytosol] | several | - | 1423820_._4_._peg_._1261 | -
4-aminobutyrate/glutamate antiport | L-Glutamate [extracellular] + GABA [cytosol] <-> L-Glutamate [cytosol] + GABA [extracellular] | several | - | 1423820_._4_._peg_._674 | -
L-arabinose transport via proton symport | H+ [extracellular] + L-Arabinose [extracellular] <-> H+ [cytosol] + L-Arabinose [cytosol] | several | - | 1423820_._4_._peg_._181 | -
Ammonia transport via diffusion | NH3 [extracellular] <-> NH3 [cytosol] | several | - | 1423820_._4_._peg_._416 | -
phosphate-transporting ATPase | H2O [cytosol] + ATP [cytosol] + Phosphate [extracellular] <-> ADP [cytosol] + 2 Phosphate [cytosol] + H+ [cytosol] | several | 3.6.3.27, 3.A.1.7.-, 7.3.2.1 | (1423820_._4_._peg_._194 or 1423820_._4_._peg_._195) and (1423820_._4_._peg_._198 or 1423820_._4_._peg_._199) and 1423820_._4_._peg_._196 and 1423820_._4_._peg_._197 | -
zinc transport via ABC system | H2O [cytosol] + ATP [cytosol] + Zn2+ [extracellular] -> ADP [cytosol] + Phosphate [cytosol] + Zn2+ [cytosol] + H+ [cytosol] | several | 3.A.1.15.-, 7.2.2.s | 1423820_._4_._peg_._1347 | -
D-serine transport via proton symport | H+ [extracellular] + D-Serine [extracellular] <-> H+ [cytosol] + D-Serine [cytosol] | several | 2.A.3.1.- | 1423820_._4_._peg_._217 | -
SERt2 | L-Serine [extracellular] + H+ [extracellular] <-> L-Serine [cytosol] + H+ [cytosol] | several | 2.A.42.-.- | 1423820_._4_._peg_._217 | -
D-xylose transport in via proton symport | H+ [extracellular] + Xylose [extracellular] <-> H+ [cytosol] + Xylose [cytosol] | several | - | 1423820_._4_._peg_._181 | -
Xanthine ion-coupled transport | H+ [extracellular] + XAN [extracellular] <-> H+ [cytosol] + XAN [cytosol] | several | 2.A.40.-.- | 1423820_._4_._peg_._1381 | -
allantoin transport in via proton symport | H+ [extracellular] + Allantoin [extracellular] <-> H+ [cytosol] + Allantoin [cytosol] | several | - | 1423820_._4_._peg_._400 | -
riboflavin transport in via proton symport | H+ [extracellular] + Riboflavin [extracellular] <-> H+ [cytosol] + Riboflavin [cytosol] | several | - | 1423820_._4_._peg_._711 | -
D-alanine transport via proton symport | H+ [extracellular] + D-Alanine [extracellular] <-> H+ [cytosol] + D-Alanine [cytosol] | several | 2.A.3.1.- | 1423820_._4_._peg_._217 or 1423820_._4_._peg_._217 | -
D-galactose transport in via proton symport | H+ [extracellular] + Galactose [extracellular] <-> H+ [cytosol] + Galactose [cytosol] | several | - | 1423820_._4_._peg_._181 | -
cytosine transport in via proton symport | H+ [extracellular] + Cytosine [extracellular] <-> H+ [cytosol] + Cytosine [cytosol] | several | - | 1423820_._4_._peg_._400 | -
Thiamine transporter | H+ [extracellular] + Thiamin [extracellular] <-> H+ [cytosol] + Thiamin [cytosol] | several | - | 1423820_._4_._peg_._400 | -
L-lysine reversible transport via proton symport | L-Lysine [extracellular] + H+ [extracellular] <-> L-Lysine [cytosol] + H+ [cytosol] | several | - | 1423820_._4_._peg_._462 | -
ATP phosphohydrolase (ferric-ion-transporting) | H2O [cytosol] + ATP [cytosol] + fe3 [extracellular] -> ADP [cytosol] + Phosphate [cytosol] + H+ [cytosol] + fe3 [cytosol] | several | 3.6.3.30, 7.2.2.e | - | -
Proton sodium antiport | H+ [cytosol] + Na+ [extracellular] <-> H+ [extracellular] + Na+ [cytosol] | several | - | 1423820_._4_._peg_._1377 | -
manganese transport in via proton symport | Mn2+ [extracellular] + H+ [extracellular] -> Mn2+ [cytosol] + H+ [cytosol] | several | 2.A.55.-.- | 1423820_._4_._peg_._150 | -
cobalt transport in/out via permease (no H+) | Co2+ [cytosol] <-> Co2+ [extracellular] | several | - | 1423820_._4_._peg_._291 | -
Mercury (Hg+2) ABC transporter | H2O [cytosol] + ATP [cytosol] + Hg2+ [cytosol] -> ADP [cytosol] + Phosphate [cytosol] + H+ [cytosol] + Hg2+ [extracellular] | several | - | 1423820_._4_._peg_._370 or 1423820_._4_._peg_._983 | -
monosaccharide-transporting ATPase | H2O [cytosol] + ATP [cytosol] + D-Ribose [extracellular] -> ADP [cytosol] + Phosphate [cytosol] + H+ [cytosol] + D-Ribose [cytosol] | several | 3.6.3.17 | 1423820_._4_._peg_._247 | -
Hypoxanthine ion-coupled transport | H+ [extracellular] + HYXN [extracellular] <-> H+ [cytosol] + HYXN [cytosol] | several | - | 1423820_._4_._peg_._1432 or 1423820_._4_._peg_._604 | -
Biotin ABC transporter | H2O [cytosol] + ATP [cytosol] + BIOT [extracellular] -> ADP [cytosol] + Phosphate [cytosol] + H+ [cytosol] + BIOT [cytosol] | several | - | 1423820_._4_._peg_._231 | -
O2 transport via diffusion | O2 [extracellular] <-> O2 [cytosol] | several | - | - | -
Uracil permease | H+ [extracellular] + Uracil [extracellular] <-> H+ [cytosol] + Uracil [cytosol] | several | 2.A.40.-.- | 1423820_._4_._peg_._400 or 1423820_._4_._peg_._1303 | -
Potassium uptake | K+ [extracellular] <-> K+ [cytosol] | several | 1.A.1.-.- | 1423820_._4_._peg_._128 | -
thiamine transport via ABC system | H2O [cytosol] + ATP [cytosol] + Thiamin [extracellular] -> ADP [cytosol] + Phosphate [cytosol] + H+ [cytosol] + Thiamin [cytosol] | several | 7.6.2.p | 1423820_._4_._peg_._441 | -
CO2 transporter via diffusion | CO2 [extracellular] <-> CO2 [cytosol] | several | - | - | -
HISt2 | H+ [extracellular] + L-Histidine [extracellular] -> H+ [cytosol] + L-Histidine [cytosol] | several | - | - | -
CoA transporter | CoA [extracellular] -> CoA [cytosol] | several | - | - | -
S-adenosylmethionine permease SAM3 | S-Adenosyl-L-methionine [extracellular] + H+ [extracellular] -> S-Adenosyl-L-methionine [cytosol] + H+ [cytosol] | several | - | - | -
calcium transport in/out via proton antiporter | Ca2+ [extracellular] + H+ [cytosol] -> Ca2+ [cytosol] + H+ [extracellular] | several | 2.A.19.-.- | - | -
PHEt6 | L-Phenylalanine [extracellular] + H+ [extracellular] -> L-Phenylalanine [cytosol] + H+ [cytosol] | several | 2.A.3.1.- | - | -
TYRt6 | H+ [extracellular] + L-Tyrosine [extracellular] -> H+ [cytosol] + L-Tyrosine [cytosol] | several | 2.A.3.1.- | - | -
Transport of putrescine, extracellular | H+ [extracellular] + Putrescine [extracellular] -> H+ [cytosol] + Putrescine [cytosol] | several | - | - | -
Octadecanoate transport via proton symport | H+ [extracellular] + ocdca [extracellular] -> H+ [cytosol] + ocdca [cytosol] | several | - | - | -
ATP-dependent permease AUS1 | Lanosterol [extracellular] -> Lanosterol [cytosol] | several | - | - | -
Dipeptide transport via ABC system (ala-thr) | H2O [cytosol] + ATP [cytosol] + ala-L-Thr-L [extracellular] -> ADP [cytosol] + Phosphate [cytosol] + H+ [cytosol] + ala-L-Thr-L [cytosol] | several | 3.A.1.5.- | - | -
Branched chain amino acid:H+ symporter (Leucine) | H+ [extracellular] + L-Leucine [extracellular] -> H+ [cytosol] + L-Leucine [cytosol] | several | - | - | -
Menaquinone transport | Menaquinone 7 [extracellular] -> Menaquinone 7 [cytosol] | several | - | - | -
THRt2 | H+ [extracellular] + L-Threonine [extracellular] -> H+ [cytosol] + L-Threonine [cytosol] | several | - | - | -
4-Hydroxybenzoate transport via proton symport | H+ [extracellular] + 4-Hydroxybenzoate [extracellular] -> H+ [cytosol] + 4-Hydroxybenzoate [cytosol] | several | - | - | -
NADH dehydrogenase (demethylmenaquinone-8 & 2.8 protons) | NAD [cytosol] + 2.8 H+ [extracellular] + 2-Demethylmenaquinol 8 [cytosol] -> NADH [cytosol] + 3.8 H+ [cytosol] + 2-Demethylmenaquinone 8 [cytosol] | several | 1.6.5.3 | - | -
NADP transporter | NADP [extracellular] -> NADP [cytosol] | several | - | - | -
EX_pro_L_e | L-Proline [extracellular] -> L-Proline [cytosol] | several | - | - | -
Heme transport via ABC system | H2O [cytosol] + ATP [cytosol] + Heme [extracellular] -> ADP [cytosol] + Phosphate [cytosol] + Heme [cytosol] + H+ [cytosol] | several | - | - | -
Cobinamide transport via ABC system | H2O [cytosol] + ATP [cytosol] + Cobinamide [extracellular] -> ADP [cytosol] + Phosphate [cytosol] + H+ [cytosol] + Cobinamide [cytosol] | several | 7.6.2.g | - | -
ATP phosphohydrolase (polar-amino-acid-importing) | H2O [cytosol] + ATP [cytosol] + L-Cysteine [extracellular] -> ADP [cytosol] + Phosphate [cytosol] + H+ [cytosol] + L-Cysteine [cytosol] | several | 3.6.3.21 | - | -
oxidized glutathione irreversible uniport | Oxidized glutathione [extracellular] -> Oxidized glutathione [cytosol] | several | - | - | -
spermidine transport via ABC system | H2O [cytosol] + ATP [cytosol] + Spermidine [extracellular] -> ADP [cytosol] + Phosphate [cytosol] + H+ [cytosol] + Spermidine [cytosol] | several | 3.6.3.31 | - | -
folate transport via proton simport | H+ [extracellular] + Folate [extracellular] -> H+ [cytosol] + Folate [cytosol] | several | - | - | -
chlorideion transport out via diffusion | Cl- [extracellular] -> Cl- [cytosol] | several | - | - | -
L-valine transport in via proton symport | H+ [extracellular] + L-Valine [extracellular] -> H+ [cytosol] + L-Valine [cytosol] | several | - | - | -
Dipeptide transport via ABC system (met-ala) | H2O [cytosol] + ATP [cytosol] + met-L-ala-L [extracellular] -> ADP [cytosol] + Phosphate [cytosol] + H+ [cytosol] + met-L-ala-L [cytosol] | several | 3.A.1.5.- | - | -
M-diaminopimelic acid ABC transport | H2O [cytosol] + ATP [cytosol] + meso-2,6-Diaminopimelate [extracellular] -> ADP [cytosol] + Phosphate [cytosol] + H+ [cytosol] + meso-2,6-Diaminopimelate [cytosol] | several | 7.4.2.- | - | -
Dinucleoside transport (dGTP) | dGTP [extracellular] -> dGTP [cytosol] | several | - | - | -
L-tryptophan transport in via proton symport | L-Tryptophan [extracellular] + H+ [extracellular] -> L-Tryptophan [cytosol] + H+ [cytosol] | several | 2.A.3.1.- | - | -
sulfate transport in via proton symport | Sulfate [extracellular] + H+ [extracellular] -> Sulfate [cytosol] + H+ [cytosol] | several | 2.A.53.-.- | - | -
Branched chain amino acid:H+ symporter (Isoleucine) | H+ [extracellular] + L-Isoleucine [extracellular] -> H+ [cytosol] + L-Isoleucine [cytosol] | several | - | - | -
Copper transport via ABC system | H2O [cytosol] + ATP [cytosol] + Cu2+ [extracellular] -> ADP [cytosol] + Phosphate [cytosol] + Cu2+ [cytosol] + H+ [cytosol] | several | - | 1423820_._4_._peg_._370 or 1423820_._4_._peg_._983 | -
Copper-transporting ATPase | H2O [cytosol] + ATP [cytosol] + Cu2+ [cytosol] -> ADP [cytosol] + Phosphate [cytosol] + Cu2+ [extracellular] + H+ [cytosol] | several | 3.6.3.-, 3.6.3.4, 3.A.3.-.- | 1423820_._4_._peg_._370 or 1423820_._4_._peg_._983 | -
arginine/ornithine antiporter | L-Arginine [extracellular] + Ornithine [cytosol] <-> L-Arginine [cytosol] + Ornithine [extracellular] | several | - | 1423820_._4_._peg_._1210 or 1423820_._4_._peg_._1211 or 1423820_._4_._peg_._1212 or 1423820_._4_._peg_._677 | -
ornithine transport via diffusion (extracellular to periplasm) | Ornithine [extracellular] -> Ornithine [cytosol] | several | - | - | -
Mg2+-importing ATPase | H2O [cytosol] + ATP [cytosol] + Mg [extracellular] -> ADP [cytosol] + Phosphate [cytosol] + H+ [cytosol] + Mg [cytosol] | several | 3.6.3.2, 7.2.2.m | - | -
magnesium transport in/out via permease (no H+) | Mg [cytosol] <-> Mg [extracellular] | several | 1.A.35.-.- | 1423820_._4_._peg_._291 | -

Genes: 1423820_._4_._peg_._415, 1423820_._4_._peg_._370, 1423820_._4_._peg_._983, 1423820_._4_._peg_._217, 1423820_._4_._peg_._333, 1423820_._4_._peg_._876, 1423820_._4_._peg_._1261, 1423820_._4_._peg_._181, 1423820_._4_._peg_._416, 1423820_._4_._peg_._1210, 1423820_._4_._peg_._1211, 1423820_._4_._peg_._1212, 1423820_._4_._peg_._677, 1423820_._4_._peg_._194, 1423820_._4_._peg_._195, 1423820_._4_._peg_._198, 1423820_._4_._peg_._199, 1423820_._4_._peg_._196, 1423820_._4_._peg_._197, 1423820_._4_._peg_._1347, 1423820_._4_._peg_._307, 1423820_._4_._peg_._674, 1423820_._4_._peg_._1381, 1423820_._4_._peg_._400, 1423820_._4_._peg_._711, 1423820_._4_._peg_._808, 1423820_._4_._peg_._810, 1423820_._4_._peg_._811, 1423820_._4_._peg_._809, 1423820_._4_._peg_._462, 1423820_._4_._peg_._1377, 1423820_._4_._peg_._150, 1423820_._4_._peg_._291, 1423820_._4_._peg_._1401, 1423820_._4_._peg_._247, 1423820_._4_._peg_._1432, 1423820_._4_._peg_._604, 1423820_._4_._peg_._231, 1423820_._4_._peg_._1303, 1423820_._4_._peg_._128, 1423820_._4_._peg_._441, 1423820_._4_._peg_._1378, 1423820_._4_._peg_._376, 1423820_._4_._peg_._378, 1423820_._4_._peg_._377

Subsystem: Transport